L-aspartate degradation II (aerobic) in Roseitalea porphyridii
Subsystem of Roseitalea-porphyridii (paromita98/RECONSTRUCTION-OF-GENOME-SCALE-METABOLIC-MODEL), a genome-scale metabolic model of Roseitalea porphyridii. It holds 4 reactions and 3 genes.

1. L-Glutamate:ammonia ligase (ADP-forming), EC 6.3.1.2
   NH3 + ATP + L-Glutamate -> Phosphate + H+ + ADP + L-Glutamine  (cytosol)
   Genes: NZ_CP036532_1_1219442_1220719 or NZ_CP036532_1_1732325_1730931

2. L-Aspartate ammonia-lyase, EC 4.3.1.1
   L-Aspartate -> NH3 + Fumarate  (cytosol)
   Genes: NZ_CP036532_1_480762_482141

3. glutamine synthetase, putative, EC 6.3.1.2
   NH3 + ATP + Undecaprenyl-diphospho-N-acetylmuramoyl-(N-acetylglucosamine)-L-alanyl-D-glutamyl-L-lysyl-D-alanyl-D-alanine -> Phosphate + H+ + ADP + Undecaprenyl-diphospho-N-acetylmuramoyl-(N-acetylglucosamine)-L-alanyl-D-glutaminyl-L-lysyl-D-alanyl-D-alanine  (cytosol)
   Genes: NZ_CP036532_1_1219442_1220719 or NZ_CP036532_1_1732325_1730931

4. glutamine synthetase, putative, EC 6.3.1.2
   NH3 + ATP + Undecaprenyl-diphospho-N-acetylmuramoyl--N-acetylglucosamine-L-ala-D-glu-meso-2-6-diaminopimeloyl-D-ala-D-ala -> Phosphate + H+ + ADP + Undecaprenyl-diphospho-N-acetylmuramoyl-(N-acetylglucosamine)-L-alanyl-D-glutaminyl-meso-2,6-diaminopimeloyl-D-alanyl-D-alanine  (cytosol)
   Genes: NZ_CP036532_1_1219442_1220719 or NZ_CP036532_1_1732325_1730931

Genes: NZ_CP036532_1_1219442_1220719, NZ_CP036532_1_1732325_1730931, NZ_CP036532_1_480762_482141